DNA replication in Photorhabdus temperata J3

Class: Genetic information processing. Proteins placed by automatic annotation (unreviewed entries).

Member: ribonucleoside-diphosphate reductase (EC 1.17.4.1). Genes: O185_12080 (U7R0A2), O185_08915 (U7R271), O185_08910 (U7R3S9)
  a 2'-deoxyribonucleoside 5'-diphosphate + [thioredoxin]-disulfide + H2O = a ribonucleoside 5'-diphosphate + [thioredoxin]-dithiol [RHEA:23252]
Other members. Genes: O185_12075 (U7R2G4)
